Organism: Coraliomargarita akajimensis DSM 45221. Proteins placed by automatic annotation (unreviewed entries).

Other members. Genes: Caka_1427 (D5EJ47)

Pathway: nitrate reduction (assimilation) (nitrogen metabolism) in Coraliomargarita akajimensis DSM 45221.
